Pyrimidine degradation in Vibrio cholerae O1 biovar El Tor N16961

Genome GCF_000006745.1 (Gammaproteobacteria); 5 of 7 orthologous groups present.

- PncA, Ureidoacrylate amidohydrolase (COG1335; EC 3.5.1.110): VC_RS16770 (WP_000030361.1, 206 aa)
  (1) (Z)-3-ureidoacrylate + H2O + H(+) = (Z)-3-aminoacrylate + NH4(+) + CO2. (2) (Z)-2-methylureidoacrylate + H2O + H(+) = (Z)-2-methylaminoacrylate + NH4(+) + CO2
- RidA, Enamine deaminase RidA (COG0251; EC 3.5.99.10): VC_RS07530 (WP_000152368.1, 120 aa), VC_RS12125 (WP_000170058.1, 129 aa)
  (1) 2-iminobutanoate + H2O = 2-oxobutanoate + NH4(+). (2) 2-iminopropanoate + H2O = pyruvate + NH4(+)
- NfnB, Malonic semialdehyde reductase (COG0778; EC 1.1.1.298): VC_RS03610 (WP_001070278.1, 240 aa), VC_RS05155 (WP_000387679.1, 182 aa), VC_RS16430 (WP_001028480.1, 217 aa)
  3-hydroxypropanoate + NADP(+) = 3-oxopropanoate + NADPH + H(+)
- YdfG, 3-hydroxy acid dehydrogenase (COG4221; 1.1.1.298;EC 1.1.1.381): VC_RS18330 (WP_000839397.1, 239 aa)
  3-hydroxypropanoate + NADP(+) = 3-oxopropanoate + NADPH + H(+); L-allo-threonine + NADP(+) = aminoacetone + CO2 + NADPH
- UraA, Xanthine/uracil permease (COG2233): VC_RS10425 (WP_000786153.1, 417 aa), VC_RS13055 (WP_000193487.1, 468 aa)
Not found in this genome: SsuD (COG2141), RutF (COG1853)
